Cell division > DNA replication > preinitiation
Spirodela polyrhiza, MapMan bin assignment (MapMan store resource 545)

Identifier: 13.1.1
Parent bin: Cell division > DNA replication
Child terms with annotated genes: Cell division > DNA replication > preinitiation > origin recognition complex (6); Cell division > DNA replication > preinitiation > MCM replicative DNA helicase complex (7); Cell division > DNA replication > preinitiation > helicase auxiliary factor (CDT1) (3); Cell division > DNA replication > preinitiation > helicase loading factor (CDC6) (1); Cell division > DNA replication > preinitiation > DNA topoisomerase (TOP1) (1); Cell division > DNA replication > preinitiation > DNA topoisomerase (TOP2) (1); Cell division > DNA replication > preinitiation > chromatin stabilizing factor (TSK) (1)

Cell division > DNA replication > preinitiation > origin recognition complex (6):
- spipo24g0012600
- spipo4g0023000
- spipo3g0083000
- spipo5g0075800
- spipo14g0038800
- spipo20g0001100

Cell division > DNA replication > preinitiation > MCM replicative DNA helicase complex (7):
spipo21g0028900 spipo19g0020900 spipo6g0059500 spipo3g0024700 spipo5g0022900 spipo4g0030900 spipo28g0010200

Cell division > DNA replication > preinitiation > helicase auxiliary factor (CDT1) (3):
- spipo10g0009100
- spipo10g0020000
- spipo12g0063500

Cell division > DNA replication > preinitiation > helicase loading factor (CDC6) (1):
spipo6g0077100

Cell division > DNA replication > preinitiation > DNA topoisomerase (TOP1) (1):
spipo10g0027000

Cell division > DNA replication > preinitiation > DNA topoisomerase (TOP2) (1):
- spipo8g0027100

Cell division > DNA replication > preinitiation > chromatin stabilizing factor (TSK) (1):
spipo7g0038400
